MapMan bin: Coenzyme metabolism > iron-sulfur cluster assembly machinery > mitochondrial ISC system
Species: Eragrostis curvula
Database: MapMan bin assignment (PLAZA 5.0)
Identifier: 7.11.2
Parent bin: Coenzyme metabolism > iron-sulfur cluster assembly machinery
Child terms with annotated genes: Coenzyme metabolism > iron-sulfur cluster assembly machinery > mitochondrial ISC system > assembly phase (8); Coenzyme metabolism > iron-sulfur cluster assembly machinery > mitochondrial ISC system > transfer phase (7); Coenzyme metabolism > iron-sulfur cluster assembly machinery > mitochondrial ISC system > export machinery (3)

Coenzyme metabolism > iron-sulfur cluster assembly machinery > mitochondrial ISC system > assembly phase (8):
EJB05_17541, EJB05_16735, EJB05_45852, EJB05_36483, EJB05_42663, EJB05_08420, EJB05_17561, EJB05_43177

Coenzyme metabolism > iron-sulfur cluster assembly machinery > mitochondrial ISC system > transfer phase (7):
EJB05_01762, EJB05_05592, EJB05_23698, EJB05_32004, EJB05_33572, EJB05_46425, EJB05_55803

Coenzyme metabolism > iron-sulfur cluster assembly machinery > mitochondrial ISC system > export machinery (3):
EJB05_56008, EJB05_06782, EJB05_07619
